A KEGG organism pathway
Organism: Neobacillus mesonae (Prokaryotes > Bacteria > Bacilli > Neobacillus)
Derived from the reference map by orthology, which does not show that the pathway is active here.

## Interactions and regulation (reference wiring, genes placed by orthology)
  Key: -> activation, -| inhibition, => induced expression, =| repressed expression, --- binding, -+- dissociation, ..> indirect effect, -/- lost interaction, ... state change.
  ptsP -> CHR53_08750 [ptsH]/CHR53_16335 [ptsH]/CHR53_22485 [ptsH] (phosphorylation)
  CHR53_08750 [ptsH]/CHR53_16335 [ptsH]/CHR53_22485 [ptsH] -> CHR53_03140 [crr]; CHR53_03145 [nagE]; the complex of CHR53_23980 [malX] + CHR53_03140 [crr]; CHR53_05535 [scrA]/CHR53_23925 [scrA]; the complex of CHR53_12575 [treB] + CHR53_03140 [crr]; CHR53_01225 [mtlA]; CHR53_15255 [ulaC]; CHR53_02345 [ptsG] (phosphorylation)
  CHR53_03140 [crr] is linked to D-Glucose 6-phosphate (relation type not given)
  CHR53_02345 [ptsG] is linked to D-Glucose 6-phosphate (relation type not given)
  CHR53_03145 [nagE] is linked to N-Acetyl-D-glucosamine 6-phosphate (relation type not given)
  The complex of CHR53_23980 [malX] + CHR53_03140 [crr] is linked to Maltose 6'-phosphate/D-Glucose 6-phosphate (relation type not given)
  CHR53_05535 [scrA]/CHR53_23925 [scrA] is linked to Sucrose 6-phosphate (relation type not given)
  CHR53_03140 [crr] is linked to Arbutin 6-phosphate/Salicin 6-phosphate/6-Phospho-beta-D-glucosyl-(1,4)-D-glucose (relation type not given)
  CHR53_03140 [crr] is linked to N-Acetylmuramic acid 6-phosphate (relation type not given)
  The complex of CHR53_12575 [treB] + CHR53_03140 [crr] is linked to alpha,alpha'-Trehalose 6-phosphate (relation type not given)
  CHR53_01225 [mtlA] is linked to D-Mannitol 1-phosphate (relation type not given)
  CHR53_15255 [ulaC] is linked to L-Ascorbate 6-phosphate (relation type not given)
  D-Glucose is linked to CHR53_03140 [crr] (relation type not given)
  N-Acetyl-D-glucosamine is linked to CHR53_03145 [nagE] (relation type not given)
  Maltose/D-Glucose is linked to the complex of CHR53_23980 [malX] + CHR53_03140 [crr] (relation type not given)
  D-Glucose/D-Glucoside is linked to CHR53_02345 [ptsG] (relation type not given)
  Sucrose is linked to CHR53_05535 [scrA]/CHR53_23925 [scrA] (relation type not given)
  Arbutin/Salicin/Cellobiose is linked to CHR53_03140 [crr] (relation type not given)
  alpha,alpha-Trehalose is linked to the complex of CHR53_12575 [treB] + CHR53_03140 [crr] (relation type not given)
  N-Acetylmuramate is linked to CHR53_03140 [crr] (relation type not given)
  Mannitol is linked to CHR53_01225 [mtlA] (relation type not given)
  Ascorbate is linked to CHR53_15255 [ulaC] (relation type not given)

## Genes
  ptsP (CHR53_08755): phosphoenolpyruvate--protein phosphotransferase [K08483; EC 2.7.3.9]
  CHR53_08750: phosphocarrier protein HPr [K02784]
  CHR53_16335: HPr family phosphocarrier protein [K02784]
  CHR53_22485: phosphocarrier protein HPr [K02784]
  CHR53_02345: PTS glucose transporter subunit IICBA [K20118; EC 2.7.1.199]
  CHR53_03140: PTS glucose transporter subunit IIA [K02777; EC 2.7.1.-]
  CHR53_03145: PTS glucose transporter subunit IIBC [K02804; EC 2.7.1.193]
  CHR53_23980: PTS glucose transporter subunit IIB [K02791; EC 2.7.1.199, 2.7.1.208]
  CHR53_05535: PTS sugar transporter subunit IIA [K02810; EC 2.7.1.211]
  CHR53_23925: PTS sugar transporter subunit IIC [K02810; EC 2.7.1.211]
  CHR53_12575: PTS trehalose transporter subunit IIBC [K02819; EC 2.7.1.201]
  CHR53_01225: PTS mannitol transporter subunit IICBA [K02800; EC 2.7.1.197]
  CHR53_15255: hypothetical protein [K02821; EC 2.7.1.194]

Name of this pathway: Phosphotransferase system (PTS) - Neobacillus mesonae
KEGG pathway nmk02060
Class: Environmental Information Processing > Membrane transport
